Lipopolysaccharide biosynthesis in Vibrio algicola

Class: Bacterial outer membrane biogenesis. Proteins placed by automatic annotation (unreviewed entries).

Member: 3-deoxy-8-phosphooctulonate synthase (EC 2.5.1.55). Genes: kdsA (GFB47_03385, A0A5Q0TI18)
  D-arabinose 5-phosphate + phosphoenolpyruvate + H2O = 3-deoxy-alpha-D-manno-2-octulosonate-8-phosphate + phosphate [RHEA:14053]
Member: Kdo2-lipid IVA acyltransferase (EC 2.3.1.241). Genes: lpxL (GFB47_01150, A0A5Q0TBG8)
  an alpha-Kdo-(2->4)-alpha-Kdo-(2->6)-lipid IVA + a fatty acyl-[ACP] = an alpha-Kdo-(2->4)-alpha-Kdo-(2->6)-(acyl)-lipid IVA + holo-[ACP] [RHEA:69396]
Member: acyl-Kdo2-lipid IVA acyltransferase (EC 2.3.1.243). Genes: lpxM (GFB47_07575, A0A5Q0TH92)
  an alpha-Kdo-(2->4)-alpha-Kdo-(2->6)-(acyl)-lipid IVA + a fatty acyl-[ACP] = an alpha-Kdo-(2->4)-alpha-Kdo-(2->6)-lipid A + holo-[ACP] [RHEA:69400]
